Glycine biosynthesis in Paenibacillus xerothermodurans

Class: Amino-acid biosynthesis. Proteins placed by automatic annotation (unreviewed entries).

Sub-pathway: glycine from L-serine
Step 1 of 1: glycine hydroxymethyltransferase (EC 2.1.2.1). Genes: glyA (CBW46_018770, A0A2W1N3U1)
  (6R)-5,10-methylene-5,6,7,8-tetrahydrofolate + glycine + H2O = (6S)-5,6,7,8-tetrahydrofolate + L-serine [RHEA:15481]
